Gluconeogenesis in Ancylobacter rudongensis

Class: Carbohydrate biosynthesis. Proteins placed by automatic annotation (unreviewed entries).

Member: glucose-6-phosphate isomerase (EC 5.3.1.9). Genes: pgi (SAMN05660859_0823, A0A1G4PWI6)
  alpha-D-glucose 6-phosphate = beta-D-fructose 6-phosphate [RHEA:11816]
Member: triose-phosphate isomerase (EC 5.3.1.1). Genes: tpiA (SAMN05660859_1089, A0A1G4QBH9)
  D-glyceraldehyde 3-phosphate = dihydroxyacetone phosphate [RHEA:18585]
Member: phosphoenolpyruvate carboxykinase (ATP) (EC 4.1.1.49). Genes: SAMN05660859_2068 (A0A1G4S0H3)
  oxaloacetate + ATP = phosphoenolpyruvate + ADP + CO2 [RHEA:18617]
Member: pyruvate carboxylase (EC 6.4.1.1). Genes: SAMN05660859_0342 (A0A1G4UT41)
  hydrogencarbonate + pyruvate + ATP = oxaloacetate + ADP + phosphate + H(+) [RHEA:20844]
